Organism: Bifidobacterium castoris. Proteins placed by automatic annotation (unreviewed entries).

Member: pyridoxal 5'-phosphate synthase (glutamine hydrolyzing) (EC 4.3.3.6). Genes: pdxS (D2E22_1430, A0A430F6D0)
  aldehydo-D-ribose 5-phosphate + D-glyceraldehyde 3-phosphate + L-glutamine = pyridoxal 5'-phosphate + L-glutamate + phosphate + 3 H2O + H(+) [RHEA:31507]
Member: pyridoxal 5'-phosphate synthase (glutamine hydrolyzing) (EC 4.3.3.6); glutaminase (EC 3.5.1.2). Genes: pdxT (D2E22_1431, A0A430F677)
  aldehydo-D-ribose 5-phosphate + D-glyceraldehyde 3-phosphate + L-glutamine = pyridoxal 5'-phosphate + L-glutamate + phosphate + 3 H2O + H(+) [RHEA:31507]
  L-glutamine + H2O = L-glutamate + NH4(+) [RHEA:15889]

Pathway: pyridoxal 5'-phosphate biosynthesis (cofactor biosynthesis) in Bifidobacterium castoris.
